# beta-Lactam resistance - Pseudomonas anuradhapurensis
KEGG pathway panh01501
Organism: Pseudomonas anuradhapurensis (Prokaryotes > Bacteria > other Gammaproteobacteria > Pseudomonas)
Genes are placed on KEGG's reference pathway by orthology. The organism may not use every step.
Class: Human Diseases > Drug resistance: antimicrobial

## Interactions and regulation (reference wiring, genes placed by orthology)
- Key: -> activation, -| inhibition, => induced expression, =| repressed expression, --- binding, -+- dissociation, ..> indirect effect, -/- lost interaction, ... state change.
- HU763_010040 [oprD] group (HU763_010040 [oprD], HU763_014115 [oprD], HU763_018280 [oprD], HU763_023835 [oprD]) -> beta-Lactam antibiotics
- beta-Lactam antibiotics -| HU763_022945 [mrcA]; mrdA; HU763_020100 [ftsI]; the complex of ttgB/HU763_013005 [acrB]/HU763_019915 [acrB] + ttgA/HU763_013000 [acrA]/HU763_019910 [acrA] + HU763_022065 [tolC]/HU763_019650 [oprM]/HU763_016370 [oprM]
- beta-Lactam antibiotics -> HU763_019980 [ampG] (indirect effect)
- HU763_019980 [ampG] -> nagZ (indirect effect)
- HU763_011440 [ampC] -| beta-Lactam antibiotics

## Genes
- HU763_010040: OprD family porin [K18093; EC 3.4.21.-]
- HU763_014115: OprD family porin [K18093; EC 3.4.21.-]
- HU763_018280: OprD family porin [K18093; EC 3.4.21.-]
- HU763_023835: OprD family porin [K18093; EC 3.4.21.-]
- HU763_019980: AmpG family muropeptide MFS transporter [K08218]
- nagZ (HU763_008715): beta-N-acetylhexosaminidase [K01207; EC 3.2.1.52]
- HU763_011440: beta-lactamase [K01467; EC 3.5.2.6]
- HU763_013000: efflux RND transporter periplasmic adaptor subunit [K03585]
- ttgA (HU763_019640): toluene efflux RND transporter periplasmic adaptor subunit TtgA [K03585]
- HU763_019910: efflux RND transporter periplasmic adaptor subunit [K03585]
- HU763_013005: multidrug efflux RND transporter permease subunit [K18138]
- ttgB (HU763_019645): multidrug efflux RND transporter permease subunit TtgB [K18138]
- HU763_019915: multidrug efflux RND transporter permease subunit [K18138]
- HU763_019650: AdeC/AdeK/OprM family multidrug efflux complex outer membrane factor [K18139]
- HU763_016370: efflux transporter outer membrane subunit [K18139]
- HU763_022065: TolC family outer membrane protein [K12340]
- HU763_022945: penicillin-binding protein 1A [K05366; EC 2.4.99.28, 3.4.16.4]
- mrdA (HU763_010510): penicillin-binding protein 2 [K05515; EC 3.4.16.4]
- mrdA (HU763_021505): penicillin-binding protein 2 [K05515; EC 3.4.16.4]
- HU763_020100: penicillin-binding protein 2 [K03587; EC 3.4.16.4]
